Organism: Avicennia marina
Source: MapMan bin assignment (PLAZA 5.0)

Biogenesis factor (1):
MSTRG.14745

Peroxygenase (2):
MSTRG.2138, MSTRG.4163

Factor (6):
MSTRG.12603 MSTRG.17413 MSTRG.2459 MSTRG.27982 MSTRG.506 MSTRG.8002

Factor (1):
MSTRG.3688

Factor (3):
MSTRG.13239, MSTRG.4280, MSTRG.7445

MapMan bin: Lipid metabolism > lipid droplet-associated activities
Identifier: 5.9
Parent bin: Lipid metabolism
Child terms with annotated genes: Lipid metabolism > lipid droplet-associated activities > lipid droplet biogenesis factor (SEIPIN) (1); Lipid metabolism > lipid droplet-associated activities > peroxygenase (CALEOSIN/CLO/PXG) (2); Lipid metabolism > lipid droplet-associated activities > associated factor (LDAP) (6); Lipid metabolism > lipid droplet-associated activities > associated factor (LDIP) (1); Lipid metabolism > lipid droplet-associated activities > associated factor (OBAP) (3)
